Nucleotide excision repair - Mustela putorius furo (domestic ferret)
KEGG pathway mpuf03420
Organism: Mustela putorius furo (domestic ferret) (Eukaryotes > Animals > Mammals > Carnivora)
Derived from the reference map by orthology, which does not show that the pathway is active here.
Class: Genetic Information Processing > Replication and repair

Nucleotide excision repair (NER) is a mechanism to recognize and repair bulky DNA damage caused by compounds, environmental carcinogens, and exposure to UV-light. In humans hereditary defects in the NER pathway are linked to at least three diseases: xeroderma pigmentosum (XP), Cockayne syndrome (CS), and trichothiodystrophy (TTD). The repair of damaged DNA involves at least 30 polypeptides within two different sub-pathways of NER known as transcription-coupled repair (TCR-NER) and global genome repair (GGR-NER). TCR refers to the expedited repair of lesions located in the actively transcribed strand of genes by RNA polymerase II (RNAP II). In GGR-NER the first step of damage recognition involves XPC-hHR23B complex together with XPE complex (in prokaryotes, uvrAB complex). The following steps of GGR-NER and TCR-NER are similar.

Genes
* CDK7 (101681853): cyclin-dependent kinase 7 isoform X1 [K02202; EC 2.7.11.22, 2.7.11.23]
* POLE (101691144): DNA polymerase epsilon catalytic subunit A isoform X1 [K02324; EC 2.7.7.7]
* POLE2 (101672361): DNA polymerase epsilon subunit 2 isoform X1 [K02325; EC 2.7.7.7]
* POLE3 (101684104): DNA polymerase epsilon subunit 3 [K02326; EC 2.7.7.7]
* POLD1 (101675970): DNA polymerase delta catalytic subunit [K02327; EC 2.7.7.7]
* POLD2 (101680907): DNA polymerase delta subunit 2 [K02328]
* 101689942: DNA polymerase delta subunit 2 [K02328]
* POLR2A (101687537): DNA-directed RNA polymerase II subunit RPB1 [K03006; EC 2.7.7.6]
* POLR2J (101693232): DNA-directed RNA polymerase II subunit RPB11-a [K03008]
* POLR2B (101690726): DNA-directed RNA polymerase II subunit RPB2 [K03010; EC 2.7.7.6]
* POLR2C (101689181): DNA-directed RNA polymerase II subunit RPB3 [K03011]
* POLR2D (101672034): DNA-directed RNA polymerase II subunit RPB4 isoform X2 [K03012]
* POLR2E (101678669): DNA-directed RNA polymerases I, II, and III subunit RPABC1 [K03013]
* POLR2F (101684957): DNA-directed RNA polymerases I, II, and III subunit RPABC2 [K03014]
* POLR2G (101685361): DNA-directed RNA polymerase II subunit RPB7 [K03015]
* POLR2H (101684197): DNA-directed RNA polymerases I, II, and III subunit RPABC3 [K03016]
* POLR2I (101681566): DNA-directed RNA polymerase II subunit RPB9 [K03017]
* GTF2H1 (101685973): transcription initiation factor TFIIH subunit 1 [K03141]
* GTF2H2C (101673123): transcription initiation factor TFIIH subunit 2 [K03142]
* GTF2H3 (101685498): transcription initiation factor TFIIH subunit 3 [K03143]
* GTF2H4 (101670250): transcription initiation factor TFIIH subunit 4 [K03144]
* POLD3 (101691372): DNA polymerase delta subunit 3 [K03504]
* POLD4 (101692544): DNA polymerase delta subunit 4 [K03505]
* POLE4 (101685647): DNA polymerase epsilon subunit 4 isoform X2 [K03506; EC 2.7.7.7]
* RBX1 (101687674): E3 ubiquitin-protein ligase RBX1 [K03868; EC 2.3.2.32]
* PCNA (101672408): proliferating cell nuclear antigen [K04802]
* CCNH (101691610): cyclin-H isoform X1 [K06634]
* RPA1 (101675874): replication factor A1 [K07466]
* DDB2 (101691261): DNA damage-binding protein 2 [K10140]
* ERCC8 (101680527): DNA excision repair protein ERCC-8 isoform X1 [K10570]
* CUL4B (101678599): cullin-4B isoform X1 [K10609]
* CUL4A (101688438): cullin-4A [K10609]
* DDB1 (101685765): DNA damage-binding protein 1 [K10610]
* 101688882: DNA damage-binding protein 1-like [K10610]
* RPA2 (101687363): replication factor A2 [K10739]
* RPA3 (101677541): replication factor A3 [K10740]
* RPA4 (106004060): replication factor A4 [K10741]
* LIG1 (101682940): DNA ligase 1 [K10747; EC 6.5.1.1, 6.5.1.6, 6.5.1.7]
* RFC1 (101684848): replication factor C subunit 1 [K10754]
* RFC4 (101671172): replication factor C subunit 4 isoform X1 [K10755]
* RFC2 (101686393): replication factor C subunit 2 [K10755]
* RFC3 (101684671): replication factor C subunit 3 [K10756]
* RFC5 (101693449): replication factor C subunit 5 [K10756]
* XPC (101677420): xeroderma pigmentosum group C-complementing protein [K10838]
* RAD23A (101675180): UV excision repair protein RAD23 [K10839]
* RAD23B (101684970): UV excision repair protein RAD23 [K10839]
* CETN2 (101678363): centrin-2 isoform X1 [K10840]
* ERCC6 (101677825): DNA excision repair protein ERCC-6 [K10841]
* MNAT1 (101690673): CDK-activating kinase assembly factor MAT1 [K10842]
* ERCC3 (101671831): TFIIH basal transcription factor complex helicase XPB subunit isoform X1 [K10843; EC 5.6.2.4]
* ERCC2 (101693894): TFIIH basal transcription factor complex helicase XPD subunit isoform X1 [K10844; EC 5.6.2.3]
* GTF2H5 (101682355): TFIIH basal transcription factor complex TTD-A subunit [K10845]
* ERCC5 (101686421): DNA excision repair protein ERCC-5 [K10846]
* XPA (101685362): DNA-repair protein complementing XP-A cells [K10847]
* ERCC4 (101683648): DNA excision repair protein ERCC-4 [K10848; EC 3.1.-.-]
* ERCC1 (101692114): DNA excision repair protein ERCC-1 [K10849]
* POLR2M (106003396): DNA-directed RNA polymerase II subunit GRINL1A [K21987]
* UVSSA (101671615): UV-stimulated scaffold protein A [K23720]
